L-proline degradation into L-glutamate in Fusarium pseudoanthophilum

Class: Amino-acid degradation. Proteins placed by automatic annotation (unreviewed entries).

Sub-pathway: L-glutamate from L-proline
Step 2 of 2: L-glutamate gamma-semialdehyde dehydrogenase (EC 1.2.1.88). Genes: FPANT_9699 (A0A8H5KU41), FPANT_7285 (A0A8H5L7M7), FPANT_349 (A0A8H5Q589)
  L-glutamate 5-semialdehyde + NAD(+) + H2O = L-glutamate + NADH + 2 H(+) [RHEA:30235]
